Path2Models BMID000000141856: Glycolysis / Gluconeogenesis
Organism: Brachypodium distachyon
41 reactions and 122 genes.
The model assigns no subsystems; reactions are grouped by the KEGG pathway of their KEGG reaction, so a group may be only a fragment of its pathway. Arrows are two-way because the pipeline did not curate directions.

1. D-fructose-1,6-bisphosphate D-glyceraldehyde-3-phosphate-lyase (glycerone-phosphate-forming) (MNXR2184_i), EC 4.1.2.13
   D-fructofuranose 1,6-bisphosphate(4-) <-> D-glyceraldehyde 3-phosphate + glycerone phosphate  (intracellular)
   Genes: LOC100825584 or LOC100832935 or LOC100834905 or LOC100836194
   KEGG R01068, R01070

2. D-glyceraldehyde-3-phosphate:NAD+ oxidoreductase (phosphorylating) (MNXR2549_i), EC 1.2.1.12, 1.2.1.13, 1.2.1.59
   H(+) + NADH(2-) + 3-phosphonato-D-glyceroyl phosphate(4-) <-> D-glyceraldehyde 3-phosphate + NAD(+) + phosphate  (intracellular)
   Genes: LOC100826763 or LOC100838646 or LOC100843479 or LOC100843785 or LOC100829538 or LOC100846055
   KEGG R01061

3. D-glyceraldehyde-3-phosphate aldose-ketose-isomerase (MNXR5115_i), EC 5.3.1.1
   glycerone phosphate <-> D-glyceraldehyde 3-phosphate  (intracellular)
   Genes: LOC100829343 or LOC100842850 or LOC100843035
   KEGG R01015

4. D-glyceraldehyde-3-phosphate:NADP+ oxidoreductase (phosphorylating) (MNXR2550_i), EC 1.2.1.13, 1.2.1.59
   H(+) + 3-phosphonato-D-glyceroyl phosphate(4-) + NADPH <-> NADP(+) + D-glyceraldehyde 3-phosphate + phosphate  (intracellular)
   Genes: LOC100829538 or LOC100846055 or LOC100826763 or LOC100838646 or LOC100843479 or LOC100843785
   KEGG R01063

5. Acetaldehyde:NADP+ oxidoreductase (MNXR658_i), EC 1.2.1.3, 1.2.1.4, 1.2.1.5
   H2O + NADP(+) + acetaldehyde <-> 2 H(+) + acetate + NADPH  (intracellular)
   Genes: LOC100824147 or LOC100827821 or LOC100831288 or LOC100833155 or LOC100835945
   KEGG R00711

6. Acetaldehyde:NAD+ oxidoreductase (MNXR657_i), EC 1.17.1.4, 1.2.1.18, 1.2.1.19, 1.2.1.21, 1.2.1.22, 1.2.1.24, 1.2.1.28, 1.2.1.3, 1.2.1.31, 1.2.1.32, 1.2.1.36, 1.2.1.39, 1.2.1.41, 1.2.1.46, 1.2.1.47, 1.2.1.48, 1.2.1.5, 1.2.1.69, 1.2.1.8, 1.5.1.12
   H2O + acetaldehyde + NAD(+) <-> 2 H(+) + NADH(2-) + acetate  (intracellular)
   Genes: LOC100824147 or LOC100827821 or LOC100831288 or LOC100833155 or LOC100835945
   KEGG R00710

7. Acetate:CoA ligase (AMP-forming) (MNXR453_i), EC 6.2.1.1
   diphosphate(3-) + AMP + acetyl-CoA(4-) <-> CoA + acetate + ATP  (intracellular)
   Genes: LOC100827025 or LOC100839844
   KEGG R00235

8. Acetate:CoA ligase (ADP-forming) (MNXR9724_i), EC 6.2.1.13
   CoA + acetate + ATP <-> acetyl-CoA(4-) + ADP + phosphate  (intracellular)
   Genes: LOC100827025 or LOC100839844
   KEGG R00229

9. acetyl-CoA:enzyme N6-(dihydrolipoyl)lysine S-acetyltransferase (MNXR15075_i), EC 2.3.1.12
   dihydrolipoylprotein + acetyl-CoA(4-) <-> CoA + [Dihydrolipoyllysine-residue acetyltransferase] S-acetyldihydrolipoyllysine  (intracellular)
   Genes: LOC100823294 or LOC100830020 or LOC100839523 or LOC100846462 or LOC100821082 or LOC100821811 or LOC100823154 or LOC100823497 or LOC100826755 or LOC100827441 or LOC100828933 or LOC100830109 or LOC100835788 or LOC100841947 or LOC100843225 or LOC100845850
   KEGG R02569

10. R03270 (MNXR59470_i), EC 1.2.4.1
   H(+) + [Dihydrolipoyllysine-residue acetyltransferase] S-acetyldihydrolipoyllysine + Thiamine diphosphate <-> 2-Hydroxyethyl-ThPP + Enzyme N6-(lipoyl)lysine  (intracellular)
   Genes: LOC100821082 or LOC100823497 or LOC100827441 or LOC100835788 or LOC100841947 or LOC100843225 or LOC100845850 or LOC100821811 or LOC100823154 or LOC100823294 or LOC100826755 or LOC100828933 or LOC100830020 or LOC100830109 or LOC100839523 or LOC100846462
   KEGG R03270

11. R00755 (MNXR59183_i), EC 4.1.1.1
   H(+) + acetaldehyde + Thiamine diphosphate <-> 2-Hydroxyethyl-ThPP  (intracellular)
   Genes: LOC100821811 or LOC100828933
   KEGG R00755

12. pyruvate:thiamin diphosphate acetaldehydetransferase (decarboxylating) (MNXR59103_i), EC 1.2.4.1, 2.2.1.6, 4.1.1.1
   H(+) + H(+) + pyruvate + Thiamine diphosphate <-> CO(2) + 2-Hydroxyethyl-ThPP  (intracellular)
   Genes: LOC100821811 or LOC100828933 or LOC100821082 or LOC100823497 or LOC100827441 or LOC100835788 or LOC100841947 or LOC100843225 or LOC100845850 or LOC100821636 or LOC100828918 or LOC100833289 or LOC100838649 or LOC100823154 or LOC100823294 or LOC100826755 or LOC100830020 or LOC100830109 or LOC100839523 or LOC100846462
   KEGG R00014

13. ATP:oxaloacetate carboxy-lyase (transphosphorylating;phosphoenolpyruvate-forming) (MNXR4383_i), EC 4.1.1.49
   CO(2) + ADP + phosphoenolpyruvate <-> ATP + oxaloacetate  (intracellular)
   Genes: LOC100830661 or LOC100821713 or LOC100829108 or LOC100836533 or LOC100842943 or LOC100843249 or LOC100845336
   KEGG R00341

14. GTP:oxaloacetate carboxy-lyase (adding GTP;phosphoenolpyruvate-forming) (MNXR55831_i), EC 4.1.1.32
   H(+) + oxaloacetate + GTP <-> CO(2) + GDP(2-) + phosphoenolpyruvate  (intracellular)
   Genes: LOC100821713 or LOC100829108 or LOC100830661 or LOC100836533 or LOC100842943 or LOC100843249 or LOC100845336
   KEGG R00431

15. pyruvate:ferredoxin 2-oxidoreductase (CoA-acetylating) (MNXR56605_i), EC 1.2.7.-, 1.2.7.1
   H(+) + CO(2) + reduced ferredoxin + acetyl-CoA(4-) <-> CoA + oxidized ferredoxin + pyruvate  (intracellular)
   Genes: LOC100821082 or LOC100823154 or LOC100823294 or LOC100823497 or LOC100826755 or LOC100827441 or LOC100830020 or LOC100830109 or LOC100835788 or LOC100839523 or LOC100841947 or LOC100843225 or LOC100845850 or LOC100846462
   KEGG R01196

16. (S)-Lactate:NAD+ oxidoreductase (MNXR3215_i), EC 1.1.1.27
   H(+) + NADH(2-) + pyruvate <-> (S)-lactate + NAD(+)  (intracellular)
   Genes: LOC100846734
   KEGG R00703

17. ethanol:NAD+ oxidoreductase (MNXR648_i), EC 1.1.1.1, 1.1.1.6, 1.1.1.71, 1.1.1.78
   H(+) + NADH(2-) + acetaldehyde <-> ethanol + NAD(+)  (intracellular)
   Genes: LOC100821142 or LOC100822825 or LOC100828897 or LOC100832659 or LOC100840260 or LOC100840565 or LOC100844236
   KEGG R00754

18. Ethanol:NADP+ oxidoreductase (MNXR649_i), EC 1.1.1.1, 1.1.1.184, 1.1.1.191, 1.1.1.2, 1.1.1.21, 1.1.1.215, 1.1.1.263, 1.1.1.265, 1.1.1.283, 1.1.1.71, 1.1.1.72, 1.1.1.79, 1.1.1.91
   H(+) + NADPH + acetaldehyde <-> ethanol + NADP(+)  (intracellular)
   Genes: LOC100821142 or LOC100822825 or LOC100828897 or LOC100832659 or LOC100840260 or LOC100840565 or LOC100844236
   KEGG R00746

19. ethanol:cytochrome c oxidoreductase (MNXR59803_i), EC 1.1.2.8
   2 H(+) + 2 ferrocytochrome c + acetaldehyde <-> 2 ferricytochrome c + ethanol  (intracellular)
   Genes: LOC100821142 or LOC100822825 or LOC100828897 or LOC100832659 or LOC100840260 or LOC100840565 or LOC100844236
   KEGG R05198

20. ethanol:cytochrome c oxidoreductase (MNXR61040_i), EC 1.1.2.7
   2 H(+) + 2 a reduced cytochrome cL + acetaldehyde <-> ethanol + 2 Cytochrome cL  (intracellular)
   Genes: LOC100821142 or LOC100822825 or LOC100828897 or LOC100832659 or LOC100840260 or LOC100840565 or LOC100844236
   KEGG R09127

21. enzyme N6-(dihydrolipoyl)lysine:NAD+ oxidoreductase (MNXR60456_i), EC 1.8.1.4
   H(+) + NADH(2-) + Enzyme N6-(lipoyl)lysine <-> dihydrolipoylprotein + NAD(+)  (intracellular)
   Genes: LOC100823154 or LOC100826755 or LOC100830109 or LOC100824660 or LOC100838957 or LOC100839262 or LOC100822469 or LOC100837376 or LOC100845243 or LOC100821082 or LOC100821811 or LOC100823294 or LOC100823497 or LOC100827441 or LOC100828933 or LOC100830020 or LOC100835788 or LOC100839523 or LOC100841947 or LOC100843225 or LOC100845850 or LOC100846462
   KEGG R07618

22. ATP:pyruvate 2-O-phosphotransferase (MNXR4545_i), EC 2.7.1.40
   pyruvate + ATP <-> H(+) + ADP + phosphoenolpyruvate  (intracellular)
   Genes: LOC100821914 or LOC100823647 or LOC100824548 or LOC100830749 or LOC100834647 or LOC100835468 or LOC100836807 or LOC100837912 or LOC100841333 or NDPK2 or NDPK5 or NDPK4 or NDPK1
   KEGG R00200

23. 2-phospho-D-glycerate hydro-lyase (phosphoenolpyruvate-forming) (MNXR1898_i), EC 4.2.1.11
   H2O + phosphoenolpyruvate <-> 2-phospho-D-glycerate  (intracellular)
   Genes: LOC100834645 or LOC100837902 or LOC100840157 or LOC100844007 or LOC100844118
   KEGG R00658

24. 2-Phospho-D-glycerate 2,3-phosphomutase (MNXR4195_i), EC 5.4.2.1, 5.4.2.4
   3-phospho-D-glycerate <-> 2-phospho-D-glycerate  (intracellular)
   Genes: LOC100827073 or LOC100830961 or LOC100833307 or LOC100835392
   KEGG R01518

25. ITP:oxaloacetate carboxy-lyase (adding ITP; phosphoenolpyruvate-forming) (MNXR57656_i), EC 4.1.1.32, 4.1.1.49
   H(+) + CO(2) + phosphoenolpyruvate + IDP <-> ITP(3-) + oxaloacetate  (intracellular)
   Genes: LOC100821713 or LOC100829108 or LOC100830661 or LOC100836533 or LOC100842943 or LOC100843249 or LOC100845336
   KEGG R00726

26. ATP:D-fructose-6-phosphate 1-phosphotransferase (MNXR39694_i), EC 2.7.1.11
   H(+) + D-fructofuranose 1,6-bisphosphate(4-) + ADP <-> ATP + beta-D-fructofuranose 6-phosphate(2-)  (intracellular)
   Genes: LOC100821809 or LOC100828068 or LOC100833338 or LOC100836478 or LOC100837013 or LOC100839985 or LOC100842872 or LOC100844561 or LOC100846104 or LOC100821589 or LOC100833448 or LOC100834106 or LOC100840857
   KEGG R00756, R04779

27. D-Fructose-1,6-bisphosphate 1-phosphohydrolase (MNXR39683_i), EC 3.1.3.11
   H2O + D-fructofuranose 1,6-bisphosphate(4-) <-> beta-D-fructofuranose 6-phosphate(2-) + phosphate  (intracellular)
   Genes: LOC100821589 or LOC100833448 or LOC100834106 or LOC100840857 or LOC100821809 or LOC100828068 or LOC100833338 or LOC100836478 or LOC100837013 or LOC100839985 or LOC100842872 or LOC100844561 or LOC100846104
   KEGG R00762, R04780

28. alpha-D-Glucose 6-phosphate ketol-isomerase (MNXR35757_i), EC 5.3.1.9
   beta-D-fructofuranose 6-phosphate(2-) <-> alpha-D-glucose 6-phosphate(2-)  (intracellular)
   Genes: LOC100821500 or LOC100828035
   KEGG R02740

29. alpha-D-Glucose 1-phosphate 1,6-phosphomutase (MNXR34277_i), EC 5.4.2.10, 5.4.2.2, 5.4.2.5, 5.4.2.6, 5.4.2.8
   alpha-D-glucose 6-phosphate(2-) <-> alpha-D-glucose 1-phosphate(2-)  (intracellular)
   Genes: LOC100838190 or LOC100841901
   KEGG R00959

30. alpha-D-Glucose 6-phosphate ketol-isomerase (MNXR6501_i), EC 5.1.3.15, 5.3.1.9
   alpha-D-glucose 6-phosphate(2-) <-> beta-D-glucose 6-phosphate(2-)  (intracellular)
   Genes: LOC100821500 or LOC100828035 or LOC100822970 or LOC100834458 or LOC100835217 or LOC100843931
   KEGG R02739

31. D-glucose-6-phosphate aldose-ketose-isomerase (MNXR31472_i), EC 5.3.1.9
   beta-D-fructofuranose 6-phosphate(2-) <-> beta-D-glucose 6-phosphate(2-)  (intracellular)
   Genes: LOC100821500 or LOC100828035
   KEGG R00771, R03321

32. ATP:beta-D-glucose 6-phosphotransferase (MNXR5673_i), EC 2.7.1.1, 2.7.1.2
   H(+) + beta-D-glucose 6-phosphate(2-) + ADP <-> beta-D-glucose + ATP  (intracellular)
   Genes: LOC100823060 or LOC100824391 or LOC100826327 or LOC100830315 or LOC100832143 or LOC100835291 or LOC100837243 or LOC100838090 or LOC100844559
   KEGG R01600

33. D-glucose 1-epimerase (MNXR6549_i), EC 5.1.3.3
   beta-D-glucose <-> alpha-D-glucose  (intracellular)
   Genes: LOC100829342 or LOC100835293 or LOC100837094 or LOC100837503 or LOC100843923 or LOC100844223 or LOC100844522
   KEGG R01602

34. ATP:alpha-D-glucose 6-phosphotransferase (MNXR14890_i), EC 2.7.1.1, 2.7.1.2
   H(+) + alpha-D-glucose 6-phosphate(2-) + ADP <-> ATP + alpha-D-glucose  (intracellular)
   Genes: LOC100823060 or LOC100824391 or LOC100826327 or LOC100830315 or LOC100832143 or LOC100835291 or LOC100837243 or LOC100838090 or LOC100844559
   KEGG R01786

35. alpha-D-Glucose 6-phosphate phosphohydrolase (MNXR14892_i), EC 3.1.3.9
   H2O + alpha-D-glucose 6-phosphate(2-) <-> phosphate + alpha-D-glucose  (intracellular)
   Genes: LOC100823060 or LOC100824391 or LOC100826327 or LOC100830315 or LOC100832143 or LOC100835291 or LOC100837243 or LOC100838090 or LOC100844559
   KEGG R01788

36. Polyphosphate:D-glucose 6-phosphotransferase (MNXR14977_i), EC 2.7.1.63
   an oligophosphate + alpha-D-glucose <-> an oligophosphate + alpha-D-glucose 6-phosphate(2-)  (intracellular)
   Genes: LOC100823060 or LOC100824391 or LOC100826327 or LOC100830315 or LOC100832143 or LOC100835291 or LOC100837243 or LOC100838090 or LOC100844559
   KEGG R02189

37. Polyphosphate:D-glucose 6-phosphotransferase (MNXR14975_i), EC 2.7.1.63
   beta-D-glucose + an oligophosphate <-> an oligophosphate + beta-D-glucose 6-phosphate(2-)  (intracellular)
   Genes: LOC100823060 or LOC100824391 or LOC100826327 or LOC100830315 or LOC100832143 or LOC100835291 or LOC100837243 or LOC100838090 or LOC100844559
   KEGG R02187

38. ADP:D-glucose 6-phosphotransferase (MNXR18585_i), EC 2.7.1.147
   H(+) + AMP + beta-D-glucose 6-phosphate(2-) <-> beta-D-glucose + ADP  (intracellular)
   Genes: LOC100823060 or LOC100824391 or LOC100826327 or LOC100830315 or LOC100832143 or LOC100835291 or LOC100837243 or LOC100838090 or LOC100844559
   KEGG R09086

39. ADP:D-glucose 6-phosphotransferase (MNXR18584_i), EC 2.7.1.147
   H(+) + AMP + alpha-D-glucose 6-phosphate(2-) <-> ADP + alpha-D-glucose  (intracellular)
   Genes: LOC100823060 or LOC100824391 or LOC100826327 or LOC100830315 or LOC100832143 or LOC100835291 or LOC100837243 or LOC100838090 or LOC100844559
   KEGG R09085

40. ADP:D-fructose-6-phosphate 1-phosphotransferase (MNXR39702_i), EC 2.7.1.146
   H(+) + AMP + D-fructofuranose 1,6-bisphosphate(4-) <-> ADP + beta-D-fructofuranose 6-phosphate(2-)  (intracellular)
   Genes: LOC100821589 or LOC100821809 or LOC100828068 or LOC100833338 or LOC100833448 or LOC100834106 or LOC100836478 or LOC100837013 or LOC100839985 or LOC100840857 or LOC100842872 or LOC100844561 or LOC100846104
   KEGG R05805, R09084

41. ATP:3-phospho-D-glycerate 1-phosphotransferase (MNXR4189_i), EC 2.7.2.3
   3-phosphonato-D-glyceroyl phosphate(4-) + ADP <-> 3-phospho-D-glycerate + ATP  (intracellular)
   Genes: LOC100822858 or LOC100831948
   KEGG R01512